Inositol phosphate metabolism in Trypanosoma brucei brucei (strain 927/4 GUTat10.1)
Subsystem of Path2Models BMID000000141814, a genome-scale metabolic model of Trypanosoma brucei brucei (strain 927/4 GUTat10.1). It holds 17 reactions and 37 genes.
The model assigns no subsystems; reactions are grouped by the KEGG pathway of their KEGG reaction, so a group may be only a fragment of its pathway. Arrows are two-way because the pipeline did not curate directions.

- glycerone phosphate <=> D-glyceraldehyde 3-phosphate in the intracellular. D-glyceraldehyde-3-phosphate aldose-ketose-isomerase (EC 5.3.1.1), encoded by Tb11_02_3210 or MetaCyc_TB11_02_3210_MONOMER or MetaCyc_TB09_211_1370_MONOMER.
- H2O + 1D-myo-inositol 1,3,4,5-tetrakisphosphate(8-) <=> 1D-myo-inositol 1,3,4-trisphosphate(6-) + phosphate in the intracellular. D-myo-Inositol 1,3,4,5-tetrakisphosphate 5-phosphohydrolase (EC 3.1.3.56), encoded by Tb09_160_4180 or Tb11_02_4140.
- H2O + 1D-myo-inositol 1,3,4-trisphosphate(6-) <=> D-myo-inositol (3,4)-bisphosphate + phosphate in the intracellular. D-myo-Inositol 1,3,4-trisphosphate 1-phosphohydrolase (EC 3.1.3.57), encoded by Tb927_8_7170.
- beta-D-glucose 6-phosphate(2-) <=> 1D-myo-inositol 3-phosphate(2-) in the intracellular. 1D-myo-inositol-3-phosphate lyase (isomerizing) (EC 5.5.1.4), encoded by Tb10_6k15_3600 or MetaCyc_TB10_6K15_3600_MONOMER.
- H2O + 1D-myo-inositol 3-phosphate(2-) <=> myo-inositol + phosphate in the intracellular. 1D-myo-Inositol 3-phosphate phosphohydrolase (EC 3.1.3.25), encoded by Tb927_5_2690 or MetaCyc_TB09_160_4620_MONOMER or MetaCyc_TB927_5_2690_MONOMER.
- H2O + 1D-myo-inositol 4-phosphate(2-) <=> myo-inositol + phosphate in the intracellular. 1D-myo-Inositol 4-phosphate phosphohydrolase (EC 3.1.3.25), encoded by Tb927_5_2690.
- H2O + 1D-myo-inositol 1-phosphate(2-) <=> myo-inositol + phosphate in the intracellular. 1D-myo-Inositol 1-phosphate phosphohydrolase (EC 3.1.3.25), encoded by Tb927_5_2690.
- H(+) + CMP + a 1-phosphatidyl-1D-myo-inositol <=> myo-inositol + a CDP-diacylglycerol in the intracellular. CDP-diacylglycerol:myo-inositol 3-phosphatidyltransferase (EC 2.7.8.11), encoded by Tb09_160_0530 or MetaCyc_TB09_160_0530_MONOMER.
- H(+) + 1-phosphatidyl-1D-myo-inositol 3,4-bisphosphate + ADP <=> 1-phosphatidyl-1D-myo-inositol 4-phosphate + ATP in the intracellular. ATP:1-phosphatidyl-1D-myo-inositol-4-phosphate 5-phosphotransferase (EC 2.7.1.154, 2.7.1.68), encoded by Tb927_4_1620 or MetaCyc_TB10_70_2440_MONOMER or MetaCyc_TB10_70_3440_MONOMER or MetaCyc_TB927_4_1620_MONOMER.
- H(+) + 1-phosphatidyl-1D-myo-inositol 4-phosphate + ADP <=> ATP + a 1-phosphatidyl-1D-myo-inositol in the intracellular. ATP:1-Phosphatidyl-1D-myo-inositol 4-phosphotransferase (EC 2.7.1.67), encoded by Tb927_3_4020 or Tb927_4_1140 or MetaCyc_TB927_4_1140_MONOMER or MetaCyc_TB927_3_4020_MONOMER.
- H(+) + 1-phosphatidyl-1D-myo-inositol 5-phosphate(3-) + ADP <=> ATP + a 1-phosphatidyl-1D-myo-inositol in the intracellular. ATP:1-phosphatidyl-1D-myo-inositol 3-phosphotransferase (EC 2.7.1.137), encoded by Tb11_01_6980 or Tb927_1_1930 or Tb927_8_6210 or MetaCyc_TB11_01_6300_MONOMER or MetaCyc_TB11_01_6980_MONOMER or MetaCyc_TB10_6K15_2060_MONOMER or MetaCyc_TB927_8_6210_MONOMER or MetaCyc_TB927_4_420_MONOMER or MetaCyc_TB927_1_1930_MONOMER.
- H2O + 1-phosphatidyl-1D-myo-inositol 5-phosphate(3-) <=> a 1-phosphatidyl-1D-myo-inositol + phosphate in the intracellular. 1-Phosphatidyl-1D-myo-inositol 3-phosphate 3-phosphohydrolase (EC 3.1.3.-, 3.1.3.64), encoded by Tb11_01_6980 or Tb927_1_1930 or Tb927_8_6210 or MetaCyc_TB09_160_4180_MONOMER.
- H2O + 1-phosphatidyl-1D-myo-inositol 3,4-bisphosphate <=> 1-phosphatidyl-1D-myo-inositol 4-phosphate + phosphate in the intracellular. Phosphatidyl-myo-inositol-4,5-bisphosphate 4-phosphohydrolase (EC 3.1.3.36, 3.1.3.64), encoded by Tb927_4_1620 or MetaCyc_TB11_02_3170_MONOMER.
- H2O + 1-phosphatidyl-1D-myo-inositol 3,4-bisphosphate <=> H(+) + 1D-myo-inositol 1,4,5-trisphosphate + 1,2-diacyl-sn-glycerol in the intracellular. 1-Phosphatidyl-1D-myo-inositol-4,5-bisphosphate inositoltrisphosphohydrolase (EC 3.1.4.11), encoded by Tb11_02_3780 or MetaCyc_TB11_02_3780_MONOMER.
- H2O + 1D-myo-inositol 1,4,5-trisphosphate <=> 1D-myo-inositol 1,4-bisphosphate(4-) + phosphate in the intracellular. D-myo-Inositol-1,4,5-trisphosphate 5-phosphohydrolase (EC 3.1.3.56), encoded by Tb09_160_4180 or Tb11_02_4140 or MetaCyc_TB11_02_4140_MONOMER.
- 1D-myo-inositol 1,4-bisphosphate(4-) + H2O <=> 1D-myo-inositol 4-phosphate(2-) + phosphate in the intracellular. D-myo-Inositol-1,4-bisphosphate 1-phosphohydrolase (EC 3.1.3.57), encoded by Tb927_8_7170 or MetaCyc_TB927_8_7170_MONOMER.
- H(+) + ADP + 1-phosphatidyl-1D-myo-inositol 3,5-bisphosphate <=> ATP + 1-phosphatidyl-1D-myo-inositol 5-phosphate(3-) in the intracellular. ATP:1-phosphatidyl-1D-myo-inositol-3-phosphate 5-phosphotransferase (EC 2.7.1.150), encoded by MetaCyc_TB11_47_0002_MONOMER.